One subsystem of AGORA2 Fusobacterium massiliense DSM 103085, a genome-scale metabolic model of Fusobacterium massiliense DSM 103085, version 2.01: 14 reactions and 9 genes.

1. 1-deoxy-D-xylulose 5-phosphate synthase, EC 4.1.3.37
   Glyceraldehyde 3-phosphate + H+ + Pyruvate → CO2 + 1-deoxy-D-xylulose 5-phosphate  (cytosol)
   Genes: BQ2505_RS02580 or BQ2505_RS08200

2. 1-deoxy-D-xylulose reductoisomerase, reversible, EC 1.1.1.267
   1-deoxy-D-xylulose 5-phosphate + H+ + NADPH ⇌ 2-C-methyl-D-erythritol 4-phosphate + NADP+  (cytosol)
   Genes: BQ2505_RS01930

3. 2-C-methyl-D-erythritol 4-phosphate cytidylyltransferase, EC 2.7.7.60
   2-C-methyl-D-erythritol 4-phosphate + CTP + H+ → 4-(cytidine 5-diphospho)-2-C-methyl-D-erythritol + Diphosphate  (cytosol)
   Genes: BQ2505_RS03210

4. 4-(cytidine 5-diphospho)-2-C-methyl-D-erythritol kinase, EC 2.7.1.148
   4-(cytidine 5-diphospho)-2-C-methyl-D-erythritol + ATP → 2-phospho-4-(cytidine 5-diphospho)-2-C-methyl-D-erythritol + ADP + H+  (cytosol)
   Genes: BQ2505_RS03795

5. 2-C-methyl-D-erythritol 2,4-cyclodiphosphate synthase, EC 4.6.1.12
   2-phospho-4-(cytidine 5-diphospho)-2-C-methyl-D-erythritol → 2-C-methyl-D-erythritol 2,4-cyclodiphosphate + CMP  (cytosol)
   Genes: BQ2505_RS01385

6. 2C-methyl-D-erythritol 2,4 cyclodiphosphate dehydratase, EC 1.17.7.1
   2-C-methyl-D-erythritol 2,4-cyclodiphosphate + NADH → 1-hydroxy-2-methyl-2-(E)-butenyl 4-diphosphate + H2O + NAD+  (cytosol)

7. 1-hydroxy-2-methyl-2-(E)-butenyl 4-diphosphate reductase (dmpp), EC 1.17.1.2
   1-hydroxy-2-methyl-2-(E)-butenyl 4-diphosphate + H+ + NADH → Dimethylallyl diphosphate + H2O + NAD+  (cytosol)
   Genes: BQ2505_RS01950 or BQ2505_RS01955

8. isopentenyl-diphosphateNAD(P)+ oxidoreductase, EC 1.17.1.2
   1-hydroxy-2-methyl-2-(E)-butenyl 4-diphosphate + H+ + NADPH → H2O + Isopentenyl diphosphate + NADP+  (cytosol)
   Genes: BQ2505_RS01955 or BQ2505_RS01950

9. geranylgeranyltranstransferase, EC 2.5.1.81
   2-trans,6-trans,10-trans-geranylgeranyl diphosphate(3-) + Isopentenyl diphosphate → all-trans-Pentaprenyl diphosphate + Diphosphate  (cytosol)
   Genes: BQ2505_RS07295

10. trans-pentaprenyltranstransferase, EC 2.5.1.90
   Isopentenyl diphosphate + all-trans-Pentaprenyl diphosphate → all-trans-Hexaprenyl diphosphate + Diphosphate  (cytosol)
   Genes: BQ2505_RS07295

11. trans-hexaprenyltranstransferase, EC 2.5.1.30
   all-trans-Hexaprenyl diphosphate + Isopentenyl diphosphate → all-trans-Heptaprenyl diphosphate + Diphosphate  (cytosol)
   Genes: BQ2505_RS07295

12. all-trans-Heptaprenyltransferase, EC 2.5.1.90
   all-trans-Heptaprenyl diphosphate + Isopentenyl diphosphate → all-trans-Octaprenyl diphosphate + Diphosphate  (cytosol)

13. di-trans,poly-cis-Decaprenyl-diphosphate:isopentenyl-diphosphate, EC 2.5.1.31
   7 Isopentenyl diphosphate + trans,trans,cis-Geranylgeranyl diphosphate → 7 Diphosphate + Undecaprenyl diphosphate  (cytosol)

14. prenyl transferase, EC 2.5.1.30
   Farnesyl diphosphate + 4 Isopentenyl diphosphate → all-trans-Heptaprenyl diphosphate + 4 Diphosphate  (cytosol)
   Genes: BQ2505_RS07295

Genes: BQ2505_RS03795, BQ2505_RS01950, BQ2505_RS01955, BQ2505_RS01930, BQ2505_RS02580, BQ2505_RS08200, BQ2505_RS07295, BQ2505_RS01385, BQ2505_RS03210

Subsystem: Terpenoid backbone biosynthesis